Organism: Oryza sativa japonica
Source: OryzaCyc PMN 17 (computationally predicted pathway/genome database)

Reaction steps:
1. chorismate <=> prephenate (EC 5.4.99.5)
   enzyme: chorismate mutase, encoded by Os08g0441600, Os12g0578200, Os01g0764400, Os02g0180500
2. prephenate + L-aspartate <=> L-arogenate + oxaloacetate (EC 2.6.1.78)
   enzyme: aspartate--prephenate aminotransferase, encoded by Os01g0871300
3. prephenate + L-glutamate <=> L-arogenate + 2-oxoglutarate (EC 2.6.1.79)
   enzyme: glutamate--prephenate aminotransferase, encoded by Os01g0871300
   follows step 1
4. L-arogenate + NADP+ => L-tyrosine + CO2 + NADPH (EC 1.3.1.78)
   enzyme: arogenate dehydrogenase (NADP(+)), encoded by Os06g0542200
   follows step 2

Genes (6): Os08g0441600, Os12g0578200, Os01g0764400, Os02g0180500, Os01g0871300, Os06g0542200

This is the pathway L-tyrosine biosynthesis II

Identifier: PWY-3461
Pathway class: L-tyrosine Biosynthesis
Part of: superpathway of L-phenylalanine and L-tyrosine biosynthesis
Linked pathways: chorismate -> chorismate biosynthesis I; L-tyrosine -> rosmarinic acid biosynthesis I
References: PMID 4379953, 12354106, 15171683, 2590341

Summary:
Supporting evidence for this pathway in Oryza sativa Japonica Group: This pathway is on the list of Common Viridiplantae Pathways (CVP) generated for the COMET project, which includes pathways that are thought to be present in all or most Viridiplantae species including algae. All UPP pathways are automatically imported into databases regardless of Pathologic predictions. Summary from MetaCyc: General Background The three aromatic amino acids, L-tryptophan, L-tyrosine, and L-phenylalanine, derived from the common precursor chorismate, are constituents of proteins, and precursors of many plant secondary metabolites. Two steps are required for conversion of prephenate to L-tyrosine: a dehydrogenation/decarboxylation and a transamination. Two possible routes for this conversion are known. In the route described in L-tyrosine biosynthesis I the decarboxylation occurs first, resulting in the intermediate 3-(4-hydroxyphenyl)pyruvate, followed by a transamination to L-tyrosine. In the second route, described here, transamination occurs first, resulting in formation of L-arogenate, which is subsequently decarboxylated to L-tyrosine. While the first route has been confirmed in many microorganisms, including E.coli and yeast, some other bacteria, including cyanobacteria, as well as many plants, employ the arogenate route [PMID 4206476, 3298985]. The two routes have been reported to co-exist in many microorganisms. In addition, the 3-(4-hydroxyphenyl)pyruvate route cannot be completely ruled out for plants based on these facts: 1) early studies detected prephenate dehydrogenase activity in mung bean shoots [PMID 4379953], 2) the Arabidopsis arogenate dehydrogenase TyrAAT2 presents a weak prephenate dehydrogenase activity [PMID 12354106], even though the high Km for prephenate and low specific activity of prephenate dehydrogenase reaction indicates the reaction is unlikely physiologically significant. Two types of arogenate dehydrogenase are known, that utilze either NADP+ or NAD+. These two types are described by the pathways L-tyrosine biosynthesis II and L-tyrosine biosynthesis III, respectively. About This Pathway The two key reactions in this pathway are catalyzed by the enzymes prephenate aminotransferase and arogenate dehydrogenase, respectively. Arogenate is the branch-point and the immediate precursor for the synthesis of both tyrosine and phenylalanine. Arogenate dehydrogenase is the key enzyme channeling arogenate towards tyrosine synthesis. Its activity is strongly feedback inhibited by tyrosine. The Arabidopsis arogenate dehydrogenase [PMID 12354106], as well as the enzyme from the cyanobacterium Synechocystis sp. PCC 6803 [PMID 15171683], are strictly NADP-dependent (see L-tyrosine biosynthesis II). The enzymes from maize and the actinobacterium Actinoplanes missouriensis [PMID 2590341] are strictly NAD-dependent.
